Glycerophospholipid metabolism in Erysipelatoclostridium ramosum ERR1203924 (part 1 of 2)
Subsystem of AGORA2 Erysipelatoclostridium ramosum ERR1203924, a genome-scale metabolic model of Erysipelatoclostridium ramosum ERR1203924, version 2.01. It holds 166 reactions and 23 genes.

1. 14-methyl-hexa-decanoyl-ACP[acyl-carrier-protein] transferase, EC 2.3.1.180
   14-methyl-hexa-decanoyl-ACP + CoA <-> acyl carrier protein + fa12coa,Anteiso-C17:0 CoA Anteisoheptadecanoyl-CoA  (cytosol)
   Genes: ERR1203924.contigs.RAST.CDS.734

2. 2-methylbutanoyl-CoA[acyl-carrier-protein] transferase, EC 2.3.1.180
   2-methylbutanoyl-CoA(4-) + acyl carrier protein <-> 2-methylbutanoyl-ACP,2-methylbutyryl-ACP + CoA  (cytosol)
   Genes: ERR1203924.contigs.RAST.CDS.734

3. 12-methyl-tetra-decanoyl-ACP[acyl-carrier-protein] transferase, EC 2.3.1.180
   12-methyl-tetra-decanoyl-ACP + CoA <-> acyl carrier protein + fa4coa,Anteiso-C15:0 CoA Anteisopentadecanoyl-CoA  (cytosol)
   Genes: ERR1203924.contigs.RAST.CDS.734

4. 2-methylpropionyl-CoA[acyl-carrier-protein] transferase, EC 2.3.1.180
   acyl carrier protein + isobutyryl-CoA(4-) <-> 2-methylpropionyl-ACP,isobutyryl-ACP + CoA  (cytosol)
   Genes: ERR1203924.contigs.RAST.CDS.734

5. 14-methyl-pentadecanoyl-ACP[acyl-carrier-protein] transferase, EC 2.3.1.180
   14-methyl-pentadecanoyl-ACP + CoA <-> acyl carrier protein + fa6coa,Iso-C16:0 CoA Isohexadecanoyl-CoA  (cytosol)
   Genes: ERR1203924.contigs.RAST.CDS.734

6. 15-methyl-hexa-decanoyl-ACP[acyl-carrier-protein] transferase, EC 2.3.1.180
   15-methyl-hexa-decanoyl-ACP + CoA <-> acyl carrier protein + fa11coa, Iso-C17:0 CoA Isoheptadecanoyl-CoA  (cytosol)
   Genes: ERR1203924.contigs.RAST.CDS.734

7. 13-methyl-tetra-decanoyl-ACP[acyl-carrier-protein] transferase, EC 2.3.1.180
   13-methyl-tetra-decanoyl-ACP + CoA <-> acyl carrier protein + fa3coa,Iso-C15:0 CoA Isopentadecanoyl-CoA  (cytosol)
   Genes: ERR1203924.contigs.RAST.CDS.734

8. 12-methyl-tridecanoyl-ACP[acyl-carrier-protein] transferase, EC 2.3.1.180
   12-methyl-tridecanoyl-ACP + CoA <-> acyl carrier protein + fa1coa,Iso-C14:0 CoA Isotetradecanoyl-CoA  (cytosol)
   Genes: ERR1203924.contigs.RAST.CDS.734

9. 3-methylbutanoyl-CoA[acyl-carrier-protein] transferase, EC 2.3.1.180
   acyl carrier protein + Isovaleryl-CoA <-> 3-methylbutanoyl-ACP,isovaleryl-ACP + CoA  (cytosol)
   Genes: ERR1203924.contigs.RAST.CDS.734

10. hexadecanoyl-ACP[acyl-carrier-protein] transferase, EC 2.3.1.180
   CoA + Palmitoyl-ACP (n-C16:0ACP) <-> acyl carrier protein + Palmitoyl-CoA (n-C16:0CoA)  (cytosol)
   Genes: ERR1203924.contigs.RAST.CDS.734

11. stearyl-ACP[acyl-carrier-protein] transferase, EC 2.3.1.180
   CoA + Octadecanoyl-ACP (n-C18:0ACP) <-> acyl carrier protein + Stearoyl-CoA (n-C18:0CoA)  (cytosol)
   Genes: ERR1203924.contigs.RAST.CDS.734

12. tetradecanoyl-ACP[acyl-carrier-protein] transferase, EC 2.3.1.180
   CoA + Myristoyl-ACP (n-C14:0ACP) <-> acyl carrier protein + Tetradecanoyl-CoA (n-C14:0CoA)  (cytosol)
   Genes: ERR1203924.contigs.RAST.CDS.734

13. myristoyl-1-acylglycerol-3-phosphate O-acyltransferase, EC 2.3.1.51
   1-tetradecanoyl-sn-glycerol 3-phosphate + Tetradecanoyl-CoA (n-C14:0CoA) -> CoA + 1,2-ditetradecanoyl-sn-glycerol 3-phosphate  (cytosol)
   Genes: ERR1203924.contigs.RAST.CDS.1654

14. CDP-diacylglycerol synthetase (n-C14:0), EC 2.7.7.41
   CTP + H+ + 1,2-ditetradecanoyl-sn-glycerol 3-phosphate -> CDP-1,2-ditetradecanoylglycerol + Diphosphate  (cytosol)
   Genes: ERR1203924.contigs.RAST.CDS.1506

15. Phosphatidylglycerol synthase (n-C14:0), EC 2.7.8.5
   CDP-1,2-ditetradecanoylglycerol + Glycerol 3-phosphate -> CMP + H+ + Phosphatidylglycerophosphate (ditetradecanoyl, n-C14:0)  (cytosol)
   Genes: ERR1203924.contigs.RAST.CDS.3209 or ERR1203924.contigs.RAST.CDS.345

16. phosphatidylglycerol phosphate phosphatase (n-C14:0), EC 3.1.3.27
   H2O + Phosphatidylglycerophosphate (ditetradecanoyl, n-C14:0) -> Phosphatidylglycerol (ditetradecanoyl, n-C14:0) + phosphate  (cytosol)
   Genes: ERR1203924.contigs.RAST.CDS.1352 or ERR1203924.contigs.RAST.CDS.407

17. myristoyl-cardiolipin synthase, EC 2.7.8.-
   2 Phosphatidylglycerol (ditetradecanoyl, n-C14:0) <-> cardiolipin (tetratetradecanoyl, n-C14:0) + Glycerol  (cytosol)
   Genes: ERR1203924.contigs.RAST.CDS.137

18. palmitoyl-cardiolipin synthase, EC 2.7.8.-
   2 Phosphatidylglycerol (dihexadecanoyl, n-C16:0) <-> cardiolipin (tetrahexadecanoyl, n-C16:0) + Glycerol  (cytosol)
   Genes: ERR1203924.contigs.RAST.CDS.137

19. stearoyl-cardiolipin synthase, EC 2.7.8.-
   2 Phosphatidylglycerol (dioctadecanoyl, n-C18:0) <-> cardiolipin (tetraoctadecanoyl, n-C18:0) + Glycerol  (cytosol)
   Genes: ERR1203924.contigs.RAST.CDS.137

20. anteisopentadecanoyl-cardiolipin synthase, EC 2.7.8.-
   2 Phosphatidylglycerol (12-methyl-tetradecanoyl, anteiso-C15) <-> cardiolipin (12-methyl-tetradecanoyl, anteiso-C15) + Glycerol  (cytosol)
   Genes: ERR1203924.contigs.RAST.CDS.137

21. anteisoheptadecanoyl-cardiolipin synthase, EC 2.7.8.-
   2 Phosphatidylglycerol (14-methyl-hexadecanoyl, anteiso-C17) <-> cardiolipin (14-methyl-hexadecanoyl, anteiso-C17) + Glycerol  (cytosol)
   Genes: ERR1203924.contigs.RAST.CDS.137

22. isotetradecanoyl-cardiolipin synthase, EC 2.7.8.-
   2 Phosphatidylglycerol (12-methyltridecanoyl, iso-C14) <-> cardiolipin (12-methyl-tridecanoyl, iso-C14) + Glycerol  (cytosol)
   Genes: ERR1203924.contigs.RAST.CDS.137

23. isopentadecanoyl-cardiolipin synthase, EC 2.7.8.-
   2 Phosphatidylglycerol (13-methyltetradecanoyl, iso-C15) <-> cardiolipin (13-methyl-tetradecanoyl, iso-C15) + Glycerol  (cytosol)
   Genes: ERR1203924.contigs.RAST.CDS.137

24. isohexadecanoyl-cardiolipin synthase, EC 2.7.8.-
   2 Phosphatidylglycerol (14-methylpentadecanoyl, iso-C16) <-> cardiolipin (14-methyl-pentadecanoyl, iso-C16) + Glycerol  (cytosol)
   Genes: ERR1203924.contigs.RAST.CDS.137

25. isoheptadecanoyl-cardiolipin synthase, EC 2.7.8.-
   2 Phosphatidylglycerol (15-methyl-hexadecanoyl, iso-C17) <-> cardiolipin (15-methyl-hexadecanoyl, iso-C17) + Glycerol  (cytosol)
   Genes: ERR1203924.contigs.RAST.CDS.137

26. Glycerol Kinase, EC 2.7.1.30
   ATP + Glycerol -> ADP + Glycerol 3-phosphate + H+  (cytosol)
   Genes: ERR1203924.contigs.RAST.CDS.3146 or ERR1203924.contigs.RAST.CDS.652

27. glycerol-3-phosphate acyltransferase (C12:0), EC 2.3.1.15
   Dodecanoyl-ACP (n-C12:0ACP) + Glycerol 3-phosphate -> 1-acyl-sn-glycerol 3-phosphate(2-) + acyl carrier protein  (cytosol)
   Genes: ERR1203924.contigs.RAST.CDS.2122 and ERR1203924.contigs.RAST.CDS.287

28. 1-tetradecanoyl-sn-glycerol 3-phosphate O-acyltransferase (n-C12:0), EC 2.3.1.51
   1-acyl-sn-glycerol 3-phosphate(2-) + Dodecanoyl-ACP (n-C12:0ACP) -> acyl carrier protein + 1,2-didodecanoyl-sn-glycerol 3-phosphate  (cytosol)
   Genes: ERR1203924.contigs.RAST.CDS.1654

29. CDP-diacylglycerol synthetase (n-C12:0), EC 2.7.7.41
   CTP + H+ + 1,2-didodecanoyl-sn-glycerol 3-phosphate -> CDP-1,2-didodecanoylglycerol + Diphosphate  (cytosol)
   Genes: ERR1203924.contigs.RAST.CDS.1506

30. Phosphatidylglycerol synthase (n-C12:0), EC 2.7.8.5
   CDP-1,2-didodecanoylglycerol + Glycerol 3-phosphate -> CMP + H+ + Phosphatidylglycerophosphate (didodecanoyl, n-C12:0)  (cytosol)
   Genes: ERR1203924.contigs.RAST.CDS.3209 or ERR1203924.contigs.RAST.CDS.345

31. phosphatidylglycerol phosphate phosphatase (n-C14:0), EC 3.1.3.27
   H2O + Phosphatidylglycerophosphate (didodecanoyl, n-C12:0) -> Phosphatidylglycerol (didodecanoyl, n-C12:0) + phosphate  (cytosol)
   Genes: ERR1203924.contigs.RAST.CDS.407 or ERR1203924.contigs.RAST.CDS.1352

32. Phosphatidylserine syntase (n-C12:0), EC 2.7.8.8
   CDP-1,2-didodecanoylglycerol + L-serine -> CMP + H+ + phosphatidylserine (didodecanoyl, n-C12:0)  (cytosol)
   Genes: ERR1203924.contigs.RAST.CDS.1881

33. Phosphatidylserine decarboxylase (n-C12:0), EC 4.1.1.65
   H+ + phosphatidylserine (didodecanoyl, n-C12:0) -> CO2 + phosphatidylethanolamine (didodecanoyl, n-C12:0)  (cytosol)
   Genes: ERR1203924.contigs.RAST.CDS.1882

34. Lysophospholipase L1 (2-acylglycerophosphotidate, n-C12:0), EC 3.1.1.5
   1-acyl-sn-glycerol 3-phosphate(2-) + H2O -> laurate + Glycerol 3-phosphate + H+  (cytosol)
   Genes: ERR1203924.contigs.RAST.CDS.3207 or ERR1203924.contigs.RAST.CDS.3341

35. glycerol-3-phosphate acyltransferase (C14:0), EC 2.3.1.15
   Glycerol 3-phosphate + Myristoyl-ACP (n-C14:0ACP) -> 1-tetradecanoyl-sn-glycerol 3-phosphate + acyl carrier protein  (cytosol)
   Genes: ERR1203924.contigs.RAST.CDS.2122 and ERR1203924.contigs.RAST.CDS.287

36. 1-tetradecanoyl-sn-glycerol 3-phosphate O-acyltransferase (n-C14:0), EC 2.3.1.51
   1-tetradecanoyl-sn-glycerol 3-phosphate + Myristoyl-ACP (n-C14:0ACP) -> acyl carrier protein + 1,2-ditetradecanoyl-sn-glycerol 3-phosphate  (cytosol)
   Genes: ERR1203924.contigs.RAST.CDS.1654

37. Lysophospholipase L1 (2-acylglycerophosphotidate, n-C14:0), EC 3.1.1.5
   1-tetradecanoyl-sn-glycerol 3-phosphate + H2O -> Glycerol 3-phosphate + H+ + tetradecanoate (n-C14:0)  (cytosol)
   Genes: ERR1203924.contigs.RAST.CDS.3341 or ERR1203924.contigs.RAST.CDS.3207

38. glycerol-3-phosphate acyltransferase (C14:1), EC 2.3.1.15
   Glycerol 3-phosphate + cis-tetradec-7-enoyl-[acyl-carrier protein] (n-C14:1) -> 1-tetradec-7-enoyl-sn-glycerol 3-phosphate + acyl carrier protein  (cytosol)
   Genes: ERR1203924.contigs.RAST.CDS.2122 and ERR1203924.contigs.RAST.CDS.287

39. 1-tetradec-7-enoyl-sn-glycerol 3-phosphate O-acyltransferase (n-C14:1), EC 2.3.1.51
   1-tetradec-7-enoyl-sn-glycerol 3-phosphate + cis-tetradec-7-enoyl-[acyl-carrier protein] (n-C14:1) -> acyl carrier protein + 1,2-ditetradec-7-enoyl-sn-glycerol 3-phosphate  (cytosol)
   Genes: ERR1203924.contigs.RAST.CDS.1654

40. CDP-diacylglycerol synthetase (n-C14:1), EC 2.7.7.41
   CTP + H+ + 1,2-ditetradec-7-enoyl-sn-glycerol 3-phosphate -> CDP-1,2-ditetradec-7-enoylglycerol + Diphosphate  (cytosol)
   Genes: ERR1203924.contigs.RAST.CDS.1506

41. Phosphatidylglycerol synthase (n-C14:1), EC 2.7.8.5
   CDP-1,2-ditetradec-7-enoylglycerol + Glycerol 3-phosphate -> CMP + H+ + Phosphatidylglycerophosphate (ditetradec-7-enoyl, n-C14:1)  (cytosol)
   Genes: ERR1203924.contigs.RAST.CDS.3209 or ERR1203924.contigs.RAST.CDS.345

42. phosphatidylglycerol phosphate phosphatase (n-C14:1), EC 3.1.3.27
   H2O + Phosphatidylglycerophosphate (ditetradec-7-enoyl, n-C14:1) -> Phosphatidylglycerol (ditetradec-7-enoyl, n-C14:1) + phosphate  (cytosol)
   Genes: ERR1203924.contigs.RAST.CDS.407 or ERR1203924.contigs.RAST.CDS.1352

43. Phosphatidylserine syntase (n-C14:1), EC 2.7.8.8
   CDP-1,2-ditetradec-7-enoylglycerol + L-serine -> CMP + H+ + phosphatidylserine (ditetradec-7-enoyl, n-C14:1)  (cytosol)
   Genes: ERR1203924.contigs.RAST.CDS.1881

44. Phosphatidylserine decarboxylase (n-C14:1), EC 4.1.1.65
   H+ + phosphatidylserine (ditetradec-7-enoyl, n-C14:1) -> CO2 + phosphatidylethanolamine (ditetradec-7-enoyl, n-C14:1)  (cytosol)
   Genes: ERR1203924.contigs.RAST.CDS.1882

45. Lysophospholipase L1 (2-acylglycerophosphotidate, n-C14:1), EC 3.1.1.5
   1-tetradec-7-enoyl-sn-glycerol 3-phosphate + H2O -> Glycerol 3-phosphate + H+ + tetradecenoate (n-C14:1)  (cytosol)
   Genes: ERR1203924.contigs.RAST.CDS.3207 or ERR1203924.contigs.RAST.CDS.3341

46. glycerol-3-phosphate acyltransferase (C16:0), EC 2.3.1.15
   Glycerol 3-phosphate + Palmitoyl-ACP (n-C16:0ACP) -> 1-hexadecanoyl-sn-glycerol 3-phosphate + acyl carrier protein  (cytosol)
   Genes: ERR1203924.contigs.RAST.CDS.287 and ERR1203924.contigs.RAST.CDS.2122

47. palmitoyl-1-acylglycerol-3-phosphate O-acyltransferase, EC 2.3.1.51
   1-hexadecanoyl-sn-glycerol 3-phosphate + Palmitoyl-CoA (n-C16:0CoA) -> CoA + 1,2-dihexadecanoyl-sn-glycerol 3-phosphate  (cytosol)
   Genes: ERR1203924.contigs.RAST.CDS.1654

48. CDP-diacylglycerol synthetase (n-C16:0), EC 2.7.7.41
   CTP + H+ + 1,2-dihexadecanoyl-sn-glycerol 3-phosphate -> CDP-1,2-dihexadecanoylglycerol + Diphosphate  (cytosol)
   Genes: ERR1203924.contigs.RAST.CDS.1506

49. Phosphatidylglycerol synthase (n-C16:0), EC 2.7.8.5
   CDP-1,2-dihexadecanoylglycerol + Glycerol 3-phosphate -> CMP + H+ + Phosphatidylglycerophosphate (dihexadecanoyl, n-C16:0)  (cytosol)
   Genes: ERR1203924.contigs.RAST.CDS.345 or ERR1203924.contigs.RAST.CDS.3209

50. phosphatidylglycerol phosphate phosphatase (n-C16:0), EC 3.1.3.27
   H2O + Phosphatidylglycerophosphate (dihexadecanoyl, n-C16:0) -> Phosphatidylglycerol (dihexadecanoyl, n-C16:0) + phosphate  (cytosol)
   Genes: ERR1203924.contigs.RAST.CDS.407 or ERR1203924.contigs.RAST.CDS.1352

51. Phosphatidylserine syntase (n-C16:0), EC 2.7.8.8
   CDP-1,2-dihexadecanoylglycerol + L-serine -> CMP + H+ + phosphatidylserine (dihexadecanoyl, n-C16:0)  (cytosol)
   Genes: ERR1203924.contigs.RAST.CDS.1881

52. Phosphatidylserine decarboxylase (n-C16:0), EC 4.1.1.65
   H+ + phosphatidylserine (dihexadecanoyl, n-C16:0) -> CO2 + phosphatidylethanolamine (dihexadecanoyl, n-C16:0)  (cytosol)
   Genes: ERR1203924.contigs.RAST.CDS.1882

53. 1-hexadecanoyl-sn-glycerol 3-phosphate O-acyltransferase (n-C16:0), EC 2.3.1.51
   1-hexadecanoyl-sn-glycerol 3-phosphate + Palmitoyl-ACP (n-C16:0ACP) -> acyl carrier protein + 1,2-dihexadecanoyl-sn-glycerol 3-phosphate  (cytosol)
   Genes: ERR1203924.contigs.RAST.CDS.1654

54. Lysophospholipase L1 (2-acylglycerophosphotidate, n-C16:0), EC 3.1.1.5
   1-hexadecanoyl-sn-glycerol 3-phosphate + H2O -> Glycerol 3-phosphate + H+ + Hexadecanoate (n-C16:0)  (cytosol)
   Genes: ERR1203924.contigs.RAST.CDS.3207 or ERR1203924.contigs.RAST.CDS.3341

55. glycerol-3-phosphate acyltransferase (C16:1), EC 2.3.1.15
   Glycerol 3-phosphate + cis-hexadec-9-enoyl-[acyl-carrier protein] (n-C16:1) -> 1-hexadec-9-enoyl-sn-glycerol 3-phosphate + acyl carrier protein  (cytosol)
   Genes: ERR1203924.contigs.RAST.CDS.2122 and ERR1203924.contigs.RAST.CDS.287

56. 1-hexadec-7-enoyl-sn-glycerol 3-phosphate O-acyltransferase (n-C16:1), EC 2.3.1.51
   1-hexadec-9-enoyl-sn-glycerol 3-phosphate + cis-hexadec-9-enoyl-[acyl-carrier protein] (n-C16:1) -> acyl carrier protein + 1,2-dihexadec-9-enoyl-sn-glycerol 3-phosphate  (cytosol)
   Genes: ERR1203924.contigs.RAST.CDS.1654

57. CDP-diacylglycerol synthetase (n-C16:1), EC 2.7.7.41
   CTP + H+ + 1,2-dihexadec-9-enoyl-sn-glycerol 3-phosphate -> CDP-1,2-dihexadec-9-enoylglycerol + Diphosphate  (cytosol)
   Genes: ERR1203924.contigs.RAST.CDS.1506

58. Phosphatidylglycerol synthase (n-C16:1), EC 2.7.8.5
   CDP-1,2-dihexadec-9-enoylglycerol + Glycerol 3-phosphate -> CMP + H+ + Phosphatidylglycerophosphate (dihexadec-9-enoyl, n-C16:1)  (cytosol)
   Genes: ERR1203924.contigs.RAST.CDS.3209 or ERR1203924.contigs.RAST.CDS.345

59. phosphatidylglycerol phosphate phosphatase (n-C16:1), EC 3.1.3.27
   H2O + Phosphatidylglycerophosphate (dihexadec-9-enoyl, n-C16:1) -> Phosphatidylglycerol (dihexadec-9-enoyl, n-C16:1) + phosphate  (cytosol)
   Genes: ERR1203924.contigs.RAST.CDS.1352 or ERR1203924.contigs.RAST.CDS.407

60. Phosphatidylserine syntase (n-C16:1), EC 2.7.8.8
   CDP-1,2-dihexadec-9-enoylglycerol + L-serine -> CMP + H+ + phosphatidylserine (dihexadec-9-enoyl, n-C16:1)  (cytosol)
   Genes: ERR1203924.contigs.RAST.CDS.1881

61. Phosphatidylserine decarboxylase (n-C16:1), EC 4.1.1.65
   H+ + phosphatidylserine (dihexadec-9-enoyl, n-C16:1) -> CO2 + phosphatidylethanolamine (dihexadec-9enoyl, n-C16:1)  (cytosol)
   Genes: ERR1203924.contigs.RAST.CDS.1882

62. Lysophospholipase L1 (2-acylglycerophosphotidate, n-C16:1), EC 3.1.1.5
   1-hexadec-9-enoyl-sn-glycerol 3-phosphate + H2O -> Glycerol 3-phosphate + H+ + Hexadecenoate (n-C16:1)  (cytosol)
   Genes: ERR1203924.contigs.RAST.CDS.3207 or ERR1203924.contigs.RAST.CDS.3341

63. glycerol-3-phosphate acyltransferase (C18:0), EC 2.3.1.15
   Glycerol 3-phosphate + Octadecanoyl-ACP (n-C18:0ACP) -> 1-octadecanoyl-sn-glycerol 3-phosphate + acyl carrier protein  (cytosol)
   Genes: ERR1203924.contigs.RAST.CDS.287 and ERR1203924.contigs.RAST.CDS.2122

64. stearoyl-1-acylglycerol-3-phosphate O-acyltransferase, EC 2.3.1.51
   1-octadecanoyl-sn-glycerol 3-phosphate + Stearoyl-CoA (n-C18:0CoA) -> CoA + 1,2-dioctadecanoyl-sn-glycerol 3-phosphate  (cytosol)
   Genes: ERR1203924.contigs.RAST.CDS.1654

65. CDP-diacylglycerol synthetase (n-C18:0), EC 2.7.7.41
   CTP + H+ + 1,2-dioctadecanoyl-sn-glycerol 3-phosphate -> CDP-1,2-dioctadecanoylglycerol + Diphosphate  (cytosol)
   Genes: ERR1203924.contigs.RAST.CDS.1506

66. Phosphatidylglycerol synthase (n-C18:0), EC 2.7.8.5
   CDP-1,2-dioctadecanoylglycerol + Glycerol 3-phosphate -> CMP + H+ + Phosphatidylglycerophosphate (dioctadecanoyl, n-C18:0)  (cytosol)
   Genes: ERR1203924.contigs.RAST.CDS.345 or ERR1203924.contigs.RAST.CDS.3209

67. phosphatidylglycerol phosphate phosphatase (n-C18:0), EC 3.1.3.27
   H2O + Phosphatidylglycerophosphate (dioctadecanoyl, n-C18:0) -> Phosphatidylglycerol (dioctadecanoyl, n-C18:0) + phosphate  (cytosol)
   Genes: ERR1203924.contigs.RAST.CDS.1352 or ERR1203924.contigs.RAST.CDS.407

68. Phosphatidylserine syntase (n-C18:0), EC 2.7.8.8
   CDP-1,2-dioctadecanoylglycerol + L-serine -> CMP + H+ + phosphatidylserine (dioctadecanoyl, n-C18:0)  (cytosol)
   Genes: ERR1203924.contigs.RAST.CDS.1881

69. Phosphatidylserine decarboxylase (n-C18:0), EC 4.1.1.65
   H+ + phosphatidylserine (dioctadecanoyl, n-C18:0) -> CO2 + phosphatidylethanolamine (dioctadecanoyl, n-C18:0)  (cytosol)
   Genes: ERR1203924.contigs.RAST.CDS.1882

70. 1-octadecanoyl-sn-glycerol 3-phosphate O-acyltransferase (n-C18:0), EC 2.3.1.51
   1-octadecanoyl-sn-glycerol 3-phosphate + Octadecanoyl-ACP (n-C18:0ACP) -> acyl carrier protein + 1,2-dioctadecanoyl-sn-glycerol 3-phosphate  (cytosol)
   Genes: ERR1203924.contigs.RAST.CDS.1654

71. Lysophospholipase L1 (2-acylglycerophosphotidate, n-C18:0), EC 3.1.1.5
   1-octadecanoyl-sn-glycerol 3-phosphate + H2O -> Glycerol 3-phosphate + H+ + octadecanoate (n-C18:0)  (cytosol)
   Genes: ERR1203924.contigs.RAST.CDS.3341 or ERR1203924.contigs.RAST.CDS.3207

72. glycerol-3-phosphate acyltransferase (C18:1), EC 2.3.1.15
   Glycerol 3-phosphate + cis-octadec-11-enoyl-[acyl-carrier protein] (n-C18:1) -> 1-octadec-11-enoyl-sn-glycerol 3-phosphate + acyl carrier protein  (cytosol)
   Genes: ERR1203924.contigs.RAST.CDS.2122 and ERR1203924.contigs.RAST.CDS.287

73. 1-octadec-7-enoyl-sn-glycerol 3-phosphate O-acyltransferase (n-C18:1), EC 2.3.1.51
   1-octadec-11-enoyl-sn-glycerol 3-phosphate + cis-octadec-11-enoyl-[acyl-carrier protein] (n-C18:1) -> acyl carrier protein + 1,2-dioctadec-11-enoyl-sn-glycerol 3-phosphate  (cytosol)
   Genes: ERR1203924.contigs.RAST.CDS.1654

74. CDP-diacylglycerol synthetase (n-C18:1), EC 2.7.7.41
   CTP + H+ + 1,2-dioctadec-11-enoyl-sn-glycerol 3-phosphate -> CDP-1,2-dioctadec-11-enoylglycerol + Diphosphate  (cytosol)
   Genes: ERR1203924.contigs.RAST.CDS.1506

75. Phosphatidylglycerol synthase (n-C18:1), EC 2.7.8.5
   CDP-1,2-dioctadec-11-enoylglycerol + Glycerol 3-phosphate -> CMP + H+ + Phosphatidylglycerophosphate (dioctadec-11-enoyl, n-C18:1)  (cytosol)
   Genes: ERR1203924.contigs.RAST.CDS.345 or ERR1203924.contigs.RAST.CDS.3209

76. phosphatidylglycerol phosphate phosphatase (n-C18:1), EC 3.1.3.27
   H2O + Phosphatidylglycerophosphate (dioctadec-11-enoyl, n-C18:1) -> Phosphatidylglycerol (dioctadec-11-enoyl, n-C18:1) + phosphate  (cytosol)
   Genes: ERR1203924.contigs.RAST.CDS.407 or ERR1203924.contigs.RAST.CDS.1352

77. Phosphatidylserine syntase (n-C18:1), EC 2.7.8.8
   CDP-1,2-dioctadec-11-enoylglycerol + L-serine -> CMP + H+ + phosphatidylserine (dioctadec-11-enoyl, n-C18:1)  (cytosol)
   Genes: ERR1203924.contigs.RAST.CDS.1881

78. Phosphatidylserine decarboxylase (n-C18:1), EC 4.1.1.65
   H+ + phosphatidylserine (dioctadec-11-enoyl, n-C18:1) -> CO2 + phosphatidylethanolamine (dioctadec-11-enoyl, n-C18:1)  (cytosol)
   Genes: ERR1203924.contigs.RAST.CDS.1882

79. Lysophospholipase L1 (2-acylglycerophosphotidate, n-C18:1), EC 3.1.1.5
   1-octadec-11-enoyl-sn-glycerol 3-phosphate + H2O -> Glycerol 3-phosphate + H+ + octadecenoate (n-C18:1)  (cytosol)
   Genes: ERR1203924.contigs.RAST.CDS.3341 or ERR1203924.contigs.RAST.CDS.3207

80. anteisopentadecanoyl-glycerol-3-phosphate O-acyltransferase, EC 2.3.1.15
   fa4coa,Anteiso-C15:0 CoA Anteisopentadecanoyl-CoA + Glycerol 3-phosphate + H+ -> 1-anteisopentadecanoyl-sn-glycerol 3-phosphate (12-methyl-tetradecanoyl, anteiso-C15) + CoA  (cytosol)
   Genes: ERR1203924.contigs.RAST.CDS.287 and ERR1203924.contigs.RAST.CDS.2122

81. anteisopentadecanoyl-1-acylglycerol-3-phosphate O-acyltransferase, EC 2.3.1.51
   1-anteisopentadecanoyl-sn-glycerol 3-phosphate (12-methyl-tetradecanoyl, anteiso-C15) + fa4coa,Anteiso-C15:0 CoA Anteisopentadecanoyl-CoA -> CoA + H+ + 1,2-dianteisopentadecanoyl-sn-glycerol 3-phosphate (12-methyl-tetradecanoyl, anteiso-C15)  (cytosol)
   Genes: ERR1203924.contigs.RAST.CDS.1654

82. anteisopentadecanoyl-phosphatidate cytidylyltransferase, EC 2.7.7.41
   CTP + H+ + 1,2-dianteisopentadecanoyl-sn-glycerol 3-phosphate (12-methyl-tetradecanoyl, anteiso-C15) -> CDP-1,2-dianteisopentadecanoylglycerol (12-methyl-tetradecanoyl, anteiso-C15) + Diphosphate  (cytosol)
   Genes: ERR1203924.contigs.RAST.CDS.1506

83. anteisopentadecanoyl-CDPdiacylglycerolsn-glycerol-3-phosphate 3-phosphatidyltransferase, EC 2.7.8.5
   CDP-1,2-dianteisopentadecanoylglycerol (12-methyl-tetradecanoyl, anteiso-C15) + Glycerol 3-phosphate -> CMP + H+ + Phosphatidylglycerophosphate (12-methyl-tetradecanoyl, anteiso-C15)  (cytosol)
   Genes: ERR1203924.contigs.RAST.CDS.3209 or ERR1203924.contigs.RAST.CDS.345

84. anteisopentadecanoyl-Phosphatidylglycerophosphate phosphohydrolase, EC 3.1.3.27
   H2O + Phosphatidylglycerophosphate (12-methyl-tetradecanoyl, anteiso-C15) -> Phosphatidylglycerol (12-methyl-tetradecanoyl, anteiso-C15) + phosphate  (cytosol)
   Genes: ERR1203924.contigs.RAST.CDS.1352 or ERR1203924.contigs.RAST.CDS.407

85. anteisopentadecanoyl-CDPdiacylglycerol-serine O-phosphatidyltransferase, EC 2.7.8.8
   CDP-1,2-dianteisopentadecanoylglycerol (12-methyl-tetradecanoyl, anteiso-C15) + L-serine -> CMP + H+ + Phosphatidylserine (12-methyl-tetradecanoyl, anteiso-C15)  (cytosol)
   Genes: ERR1203924.contigs.RAST.CDS.1881

86. anteisopentadecanoyl-phosphatidylserine decarboxylase, EC 4.1.1.65
   H+ + Phosphatidylserine (12-methyl-tetradecanoyl, anteiso-C15) -> CO2 + Phosphatidylethanolamine (12-methyl-tetradecanoyl, anteiso-C15)  (cytosol)
   Genes: ERR1203924.contigs.RAST.CDS.1882

87. anteisoheptadecanoyl-glycerol-3-phosphate O-acyltransferase, EC 2.3.1.15
   fa12coa,Anteiso-C17:0 CoA Anteisoheptadecanoyl-CoA + Glycerol 3-phosphate -> 1-anteisoheptadecanoyl-sn-glycerol 3-phosphate (14-methyl-hexadecanoyl, anteiso-C17) + CoA  (cytosol)
   Genes: ERR1203924.contigs.RAST.CDS.2122 and ERR1203924.contigs.RAST.CDS.287

88. anteisoheptadecanoyl-1-acylglycerol-3-phosphate O-acyltransferase, EC 2.3.1.51
   1-anteisoheptadecanoyl-sn-glycerol 3-phosphate (14-methyl-hexadecanoyl, anteiso-C17) + fa12coa,Anteiso-C17:0 CoA Anteisoheptadecanoyl-CoA -> CoA + 1,2-dianteisoheptadecanoyl-sn-glycerol 3-phosphate (14-methyl-hexadecanoyl, anteiso-C17)  (cytosol)
   Genes: ERR1203924.contigs.RAST.CDS.1654